MapMan bin: Carbohydrate metabolism > starch metabolism > degradation > hydrolysis and phosphorolysis
Species: Salvia bowleyana
Database: MapMan bin assignment (PLAZA 5.0)
Identifier: 3.2.3.3
Parent bin: Carbohydrate metabolism > starch metabolism > degradation
Child terms with annotated genes: Carbohydrate metabolism > starch metabolism > degradation > hydrolysis and phosphorolysis > amylase activities (10); Carbohydrate metabolism > starch metabolism > degradation > hydrolysis and phosphorolysis > starch-debranching activities (2); Carbohydrate metabolism > starch metabolism > degradation > hydrolysis and phosphorolysis > plastidial glucanotransferase (DPE1) (2); Carbohydrate metabolism > starch metabolism > degradation > hydrolysis and phosphorolysis > plastidial alpha-glucan phosphorylase (3)

Carbohydrate metabolism > starch metabolism > degradation > hydrolysis and phosphorolysis > amylase activities (10):
SalBow5G2195, SalBow7G1781, SalBow2G2518, SalBow1G7705, SalBow8G1360, SalBow7G3884, SalBow2G3062, SalBow7G3558, SalBow5G1198, SalBow2G1245

Carbohydrate metabolism > starch metabolism > degradation > hydrolysis and phosphorolysis > starch-debranching activities (2):
SalBow4G3289, SalBow7G2792

Carbohydrate metabolism > starch metabolism > degradation > hydrolysis and phosphorolysis > plastidial glucanotransferase (DPE1) (2):
- SalBow5G0625
- SalBow5G3003

Carbohydrate metabolism > starch metabolism > degradation > hydrolysis and phosphorolysis > plastidial alpha-glucan phosphorylase (3):
SalBow1G3567, SalBow2G2210, SalBow2G3285
